Nitrotoluene degradation in Methylocystis sp. (strain SC2)
Subsystem of Path2Models BMID000000142642, a genome-scale metabolic model of Methylocystis sp. (strain SC2). It holds 1 reaction and 4 genes.
The model assigns no subsystems; reactions are grouped by the KEGG pathway of their KEGG reaction, so a group may be only a fragment of its pathway. Arrows are two-way because the pipeline did not curate directions.

- 2,4-Diamino-6-nitrotoluene <=> 2,4-Diamino-6-hydroxylaminotoluene in the intracellular. R08034 (EC 1.12.7.2, 1.12.99.6, 1.2.7.1, 1.2.7.4, 1.2.99.2, 2.1.1.245), encoded by BN69_2337 or BN69_2338 or BN69_3415 or BN69_3416.